ATP biosynthesis

Organism: Quercus suber
Source: CorkoakCyc enzyme list, placed on PMN pathways by enzyme name (computationally predicted pathway/genome database)

Reactions in order:
1. ADP [in] + phosphate [in] + 4 H+ [out] <=> ATP [in] + H2O [in] + 3 H+ [in] (EC 7.1.2.2; ATPSYN-RXN; location: inner membrane (sensu Gram-negative Bacteria))
   enzyme: ATP synthase, encoded by LOC112017123, LOC111989904, LOC111989951, LOC112005087, LOC112019599, LOC111991453, LOC112005405, LOC112006438, LOC112022144, LOC111993123, LOC111993145, LOC112022779, LOC112024428, LOC112024485, LOC111994881, LOC112009442, LOC112009610, LOC111995717, LOC112009698, LOC112010295, LOC112030929, LOC111997250, LOC111997251, LOC111997261, LOC112031179, LOC112031206, LOC112010996, LOC112034652, LOC112013283, LOC112013434, LOC112036017, LOC111999498, LOC112000035, LOC112037516, LOC112000322, LOC112000568, LOC111987444, LOC111987486, LOC112000625, LOC112037913, LOC112038065, LOC112039738, LOC112039924

Genes (43): LOC112017123, LOC111989904, LOC111989951, LOC112005087, LOC112019599, LOC111991453, LOC112005405, LOC112006438, LOC112022144, LOC111993123, LOC111993145, LOC112022779, LOC112024428, LOC112024485, LOC111994881, LOC112009442, LOC112009610, LOC111995717, LOC112009698, LOC112010295, LOC112030929, LOC111997250, LOC111997251, LOC111997261, LOC112031179, LOC112031206, LOC112010996, LOC112034652, LOC112013283, LOC112013434, LOC112036017, LOC111999498, LOC112000035, LOC112037516, LOC112000322, LOC112000568, LOC111987444, LOC111987486, LOC112000625, LOC112037913, LOC112038065, LOC112039738, LOC112039924

Identifier: PWY-7980
Pathway class: Generation of Precursor Metabolites and Energy
Linked pathways: ATP -> adenosine deoxyribonucleotides de novo biosynthesis II; ADP -> adenosine ribonucleotides de novo biosynthesis
Evidence in the reference record: experimental
